RNA biosynthesis > transcriptional regulation > bZIP  transcription factor superfamily > TGA transcription factor activity
Triticum dicoccoides, MapMan bin assignment (PLAZA 5.0)

Identifier: 15.5.4.4
Parent bin: RNA biosynthesis > transcriptional regulation > bZIP  transcription factor superfamily
Child terms with annotated genes: RNA biosynthesis > transcriptional regulation > bZIP  transcription factor superfamily > TGA transcription factor activity > transcription factor (TGA) (23); RNA biosynthesis > transcriptional regulation > bZIP  transcription factor superfamily > TGA transcription factor activity > transcriptional co-activator (BOP) (4)

RNA biosynthesis > transcriptional regulation > bZIP  transcription factor superfamily > TGA transcription factor activity > transcription factor (TGA) (23):
- LOC119281189 (transcription factor TGAL5-like)
- LOC119367606 (transcription factor TGAL1-like)
- LOC119326648 (transcription factor HBP-1b(c1)-like)
- LOC119269329 (transcription factor HBP-1b(c1)-like)
- TRIDC2AG073720
- TRIDC2BG080450
- TRIDC5BG029960
- LOC119353206 (transcription factor TGA2.1-like)
- TRIDC7BG016670
- LOC119362328 (transcription factor TGA2.1)
- LOC119275889 (transcription factor HBP-1b(c38))
- LOC119290657 (transcription factor TGA2.2)
- LOC119268014 (transcription factor HBP-1b(c38)-like)
- LOC119301199 (transcription factor TGAL7-like)
- TRIDC4BG021000
- TRIDC3BG060200
- TRIDC5BG043930
- LOC119285536 (transcription factor TGA2.2-like)
- LOC119345841 (transcription factor TGAL5-like)
- LOC119302040 (transcription factor TGA2-like)
- TRIDC7AG026120
- TRIDC3BG054200
- TRIDC3AG053510

RNA biosynthesis > transcriptional regulation > bZIP  transcription factor superfamily > TGA transcription factor activity > transcriptional co-activator (BOP) (4):
- LOC119302429 (BTB/POZ domain and ankyrin repeat-containing protein NH5.2-like)
- LOC119308328 (BTB/POZ domain and ankyrin repeat-containing protein NH5.2)
- TRIDC3AG068800
- TRIDC3BG078000
